Pathway: Mismatch repair - Paracoccus liaowanqingii
KEGG pathway plia03430
Organism: Paracoccus liaowanqingii (Prokaryotes > Bacteria > Alphaproteobacteria > Paracoccus)
The steps and any description are KEGG's general ones. This genome's genes are matched to them by orthology.
Only part of this genome's gene assignments is listed here.
Class: Genetic Information Processing > Replication and repair

DNA mismatch repair (MMR) is a highly conserved biological pathway that plays a key role in maintaining genomic stability. MMR corrects DNA mismatches generated during DNA replication, thereby preventing mutations from becoming permanent in dividing cells. MMR also suppresses homologous recombination and was recently shown to play a role in DNA damage signaling. Defects in MMR are associated with genome-wide instability, predisposition to certain types of cancer including HNPCC, resistance to certain chemotherapeutic agents, and abnormalities in meiosis and sterility in mammalian systems. The Escherichia coli MMR pathway has been extensively studied and is well characterized. In E. coli, the mismatch-activated MutS-MutL-ATP complex licenses MutH to incise the nearest unmethylated GATC sequence. UvrD and an exonuclease generate a gap. This gap is filled by pol III and DNA ligase. The GATC sites are then methylated by Dam. Several human MMR proteins have been identified based on their homology to E. coli MMR proteins. These include human homologs of MutS and MutL. Although E. coli MutS and MutL proteins are homodimers, human MutS and MutL homologs are heterodimers. The role of hemimethylated dGATC sites as a signal for strand discrimination is not conserved from E. coli to human. Human MMR is presumed to be nick-directed in vivo, and is thought to discriminate daughter and template strands using a strand-specific nick.

Genes:
- ligA (E4191_10345): NAD-dependent DNA ligase LigA [K01972; EC 6.5.1.2]
- dnaE (E4191_03075): DNA polymerase III subunit alpha [K02337; EC 2.7.7.7]
- E4191_00010: DNA polymerase III subunit beta [K02338; EC 2.7.7.7]
- E4191_13730: DNA polymerase III subunit chi [K02339; EC 2.7.7.7]
- E4191_00420: DNA polymerase III subunit delta [K02340; EC 2.7.7.7]
- E4191_05950: exonuclease [K02342; EC 2.7.7.7]
- E4191_06665: 3'-5' exonuclease [K02342; EC 2.7.7.7]
- dnaQ (E4191_14970): DNA polymerase III subunit epsilon [K02342; EC 2.7.7.7]
- E4191_09250: DNA polymerase III subunit gamma/tau [K02343; EC 2.7.7.7]
- ssb (E4191_08540): single-stranded DNA-binding protein [K03111]
- mutS (E4191_14680): DNA mismatch repair protein MutS [K03555]
- mutL (E4191_00275): DNA mismatch repair endonuclease MutL [K03572]
- E4191_09380: exodeoxyribonuclease VII large subunit [K03601; EC 3.1.11.6]
- E4191_01080: exodeoxyribonuclease VII small subunit [K03602; EC 3.1.11.6]
- E4191_02985: DNA helicase II [K03657; EC 5.6.2.4]
- E4191_05730: ATP-dependent helicase [K03657; EC 5.6.2.4]
- recJ (E4191_13490): single-stranded-DNA-specific exonuclease RecJ [K07462; EC 3.1.-.-]
